Organism: Glycine max
Source: MapMan bin assignment (PLAZA 5.0)

Genes assigned to this bin (2):
- LOC100784915 (30S ribosomal protein 1, chloroplastic-like)
- LOC100803327 (ribosome-binding factor PSRP1, chloroplastic)

MapMan bin: Protein biosynthesis > organelle machinery > plastidial ribosome > plastidial ribosome-associated proteins > hibernation-promoting factor (PSRP1)
Identifier: 17.7.2.3.1
Parent bin: Protein biosynthesis > organelle machinery > plastidial ribosome > plastidial ribosome-associated proteins
